Organism: Mycolicibacterium obuense. Proteins placed by automatic annotation (unreviewed entries).

Member: glucosamine-1-phosphate N-acetyltransferase (EC 2.3.1.157); UDP-N-acetylglucosamine diphosphorylase (EC 2.7.7.23). Genes: glmU (WN67_04245, A0A0M2K1B9)
  alpha-D-glucosamine 1-phosphate + acetyl-CoA = N-acetyl-alpha-D-glucosamine 1-phosphate + CoA + H(+) [RHEA:13725]
  N-acetyl-alpha-D-glucosamine 1-phosphate + UTP + H(+) = UDP-N-acetyl-alpha-D-glucosamine + diphosphate [RHEA:13509]

Pathway: LPS lipid A biosynthesis (bacterial outer membrane biogenesis) in Mycolicibacterium obuense.
